Cysteine Metabolism in Bathymodiolus platifrons methanotrophic gill symbiont HPD1508 B01 01
Subsystem of EMBL GEMs Bathymodiolus platifrons methanotrophic gill symbiont HPD1508 B01 01, a genome-scale metabolic model of Bathymodiolus platifrons methanotrophic gill symbiont HPD1508 B01 01. It holds 13 reactions and 16 genes.
The model file names no subsystems; reactions are grouped by the subsystem or pathway that their identifiers have in BiGG, VMH, KEGG or MetaCyc, so a group may be only a fragment of its pathway.

1. Alanyl aminopeptidase (cys-gly) (AMPTASECG), EC 3.4.13.18
   Cys-Gly + H2O -> L-Cysteine + Glycine  (cytosol)
   Genes: WP_087869665.1 or WP_087870657.1 or WP_087871270.1

2. Cysteine synthase  Thiosulfate (AHSERL4), EC 2.5.1.47, 2.5.1.49, 4.2.99.8
   O-Acetyl-L-serine + Reduced thioredoxin + Thiosulfate <-> Acetate + L-Cysteine + H+ + Sulfite + Oxidized thioredoxin  (cytosol)

3. Cysteine desulfurase (CYSDSF)
   L-Cysteine -> L-Alanine + Sulfur  (cytosol)
   Genes: WP_087869665.1

4. Sulfite reductase  NADPH2 (SULR), EC 1.8.1.2
   5 H+ + 3 Nicotinamide adenine dinucleotide phosphate - reduced + Sulfite -> 3 H2O + Hydrogen sulfide + 3 Nicotinamide adenine dinucleotide phosphate  (cytosol)
   Genes: WP_087869704.1

5. Cysteine synthase (CYSS), EC 2.5.1.65
   O-Acetyl-L-serine + Hydrogen sulfide -> Acetate + L-Cysteine + H+  (cytosol)
   Genes: WP_087868142.1

6. Sulfate adenyltransferase (SADT2), EC 2.7.7.4
   ATP + GTP + H2O + Sulfate -> Adenosine 5'-phosphosulfate + GDP + Phosphate + Diphosphate  (cytosol)
   Genes: WP_087868435.1 or (WP_087868201.1 and WP_087869166.1)

7. Adenylyl-sulfate kinase (ADSK), EC 2.7.1.25
   Adenosine 5'-phosphosulfate + ATP -> ADP + H+ + 3'-Phosphoadenylyl sulfate  (cytosol)
   Genes: WP_087871118.1 or WP_087871301.1

8. Phosphoadenylyl-sulfate reductase (thioredoxin) (PAPSR), EC 1.8.4.8
   3'-Phosphoadenylyl sulfate + Reduced thioredoxin -> 2 H+ + Adenosine 3',5'-bisphosphate + Sulfite + Oxidized thioredoxin  (cytosol)
   Genes: WP_087869656.1 or WP_087870539.1 or WP_087871235.1

9. 3',5'-bisphosphate nucleotidase (BPNT), EC 3.1.3.7
   H2O + Adenosine 3',5'-bisphosphate -> AMP + Phosphate  (cytosol)

10. Phosphoadenylyl-sulfate reductase (glutaredoxin) (PAPSR2), EC 1.8.4.8
   Glutaredoxin (reduced) + 3'-Phosphoadenylyl sulfate -> Glutaredoxin (oxidized) + 2 H+ + Adenosine 3',5'-bisphosphate + Sulfite  (cytosol)
   Genes: WP_087870069.1

11. Serine O-acetyltransferase (SERAT), EC 2.3.1.30
   Acetyl-CoA + L-Serine <-> O-Acetyl-L-serine + Coenzyme A  (cytosol)
   Genes: WP_087868773.1 or WP_087870867.1

12. O-acetyl-L-serine sulfhydrylase (SLCYSS), EC 2.5.1.47
   O-Acetyl-L-serine + Thiosulfate -> Acetate + S-Sulfo-L-cysteine  (cytosol)
   Genes: WP_087868142.1

13. S-sulfo-L-cysteine sulfite lyase (SCYSSL)
   2 Reduced glutathione + S-Sulfo-L-cysteine -> L-Cysteine + Oxidized glutathione + H+ + Sulfite  (cytosol)